Synthesis of bile acids and bile salts via 27-hydroxycholesterol

Organism: Dictyostelium discoideum
Source: Reactome R-DDI-193807; GO: bile acid biosynthetic process (GO:0006699)

Inferred computationally, by protein orthology, from the curated human pathway; names of forms and residue numbers follow that pathway's proteins.

Part of: Synthesis of bile acids and bile salts

PMID: 10428977, 11969205, 12543708, 8078928

Steps in order:

(1) 4-cholesten-7alpha,27-diol-3-one is reduced to 5beta-cholestan-7alpha,27-diol-3-one
Reaction: 4CHOL7a,27DONE [endoplasmic reticulum membrane] + NADPH [cytosol] + H+ [cytosol] => 5beta-cholestan-7alpha,27-diol-3-one [cytosol] + NADP+ [cytosol]
Enzyme or catalyst: Homologues of AKR1D1 [cytosol], alcohol dehydrogenase (NADP+) activity (EC 1.1.1.2)
Where:
  4CHOL7a,27DONE = 7alpha,26-dihydroxycholest-4-en-3-one
  5beta-cholestan-7alpha,27-diol-3-one = 7alpha,26-dihydroxy-5beta-cholestan-3-one
  Homologues of AKR1D1 = any of AKR1D1 (alrB), AKR1D1 (DDB_G0268562), AKR1D1 (alrC), AKR1D1 (alrA)
PMID: 12543708, 7508385
Leads to: step 2

(2) 5beta-cholestan-7alpha,27-diol-3-one is reduced to 5beta-cholestan-3alpha,7alpha,27-triol
Reaction: 5beta-cholestan-7alpha,27-diol-3-one + NADPH + H+ => 5beta-cholestan-3alpha,7alpha,26-triol + NADP+
Compartment: cytosol
Enzyme or catalyst: Homologues of AKR1C4, alcohol dehydrogenase (NADP+) activity (EC 1.1.1.2)
Where:
  5beta-cholestan-3alpha,7alpha,26-triol = 5beta-cholestane-3alpha,7alpha,26-triol
  Homologues of AKR1C4 = any of AKR1C4 (alrB), AKR1C4 (DDB_G0268562), AKR1C4 (alrC), AKR1C4 (alrA)
PMID: 12543708, 11158055

(3) 4-cholesten-7alpha,12alpha,27-triol-3-one is reduced to 5beta-cholestan-7alpha,12alpha,27-triol-3-one
Reaction: NADPH [cytosol] + 4CHOL7a,12a,27TONE [endoplasmic reticulum membrane] + H+ [cytosol] => NADP+ [cytosol] + 5beta-cholestan-7alpha,12alpha,27-triol-3-one [cytosol]
Enzyme or catalyst: Homologues of AKR1D1 [cytosol], alcohol dehydrogenase (NADP+) activity (EC 1.1.1.2)
Where:
  4CHOL7a,12a,27TONE = 7alpha,12alpha,26-trihydroxycholest-4-en-3-one
  5beta-cholestan-7alpha,12alpha,27-triol-3-one = 7alpha,12alpha,26-trihydroxy-5beta-cholestan-3-one
PMID: 12543708, 7508385
Leads to: step 4

(4) 5Beta-cholestan-7alpha,12alpha,27-triol-3-one is reduced to 5beta-cholestan-3alpha,7alpha,12alpha,27-tetrol
Reaction: NADPH + 5beta-cholestan-7alpha,12alpha,27-triol-3-one + H+ => 5beta-cholestan-3alpha,7alpha,12alpha,27-tetrol + NADP+
Compartment: cytosol
Enzyme or catalyst: Homologues of AKR1C4, alcohol dehydrogenase (NADP+) activity (EC 1.1.1.2)
Where:
  5beta-cholestan-3alpha,7alpha,12alpha,27-tetrol = 5beta-cholestane-3alpha,7alpha,12alpha,26-tetrol
PMID: 12543708, 11158055

Genes (4): DDB_G0268562, alrA, alrB, alrC